Pathway: fenoprofen pharmacodynamics pathway
Species: Rattus rattus
Database: Rat Genome Database Pathway Ontology annotations
Description: The pathway of fenoprofen-target interaction and of the biochemical or physiological responses to drug. The drug is used in the treatment of rheumatoid arthritis and mild pain.  Genetic variations can cause differences in the response of the organism to the drug.
Identifier: PW:0002280
Parent terms: is a fenoprofen drug pathway
Evidence codes: ISO sequence orthology

Genes annotated directly: ISO from SMPDB (18):
- Alox12 (arachidonate 12-lipoxygenase, 12S type)
- Alox12b (arachidonate 12-lipoxygenase, 12R type)
- Alox15b (arachidonate 15-lipoxygenase type B)
- Alox5 (arachidonate 5-lipoxygenase)
- Ephx2 (epoxide hydrolase 2)
- Ggt1 (gamma-glutamyltransferase 1)
- Gpx1 (glutathione peroxidase 1)
- LOC116890905 (cytochrome P450 2E1)
- LOC116896241 (cytochrome P450 2U1)
- Lta4h (leukotriene A4 hydrolase)
- Ltc4s (leukotriene C4 synthase)
- Prxl2b (peroxiredoxin like 2B)
- Ptgds (prostaglandin D2 synthase)
- Ptges (prostaglandin E synthase)
- Ptgis (prostaglandin I2 synthase)
- Ptgs1 (prostaglandin-endoperoxide synthase 1)
- Ptgs2 (prostaglandin-endoperoxide synthase 2)
- Tbxas1 (thromboxane A synthase 1)
